Fatty acid beta-oxidation in Metschnikowia bicuspidata var. bicuspidata NRRL YB-4993

Class: Lipid metabolism. Proteins placed by automatic annotation (unreviewed entries).

Member: enoyl-CoA hydratase 2 (EC 4.2.1.119); (3R)-hydroxyacyl-CoA dehydrogenase (EC 1.1.1.n12). Genes: METBIDRAFT_36947 (A0A1A0HFN9)
  a (3R)-3-hydroxyacyl-CoA = a (2E)-enoyl-CoA + H2O [RHEA:26526]
  a (3R)-3-hydroxyacyl-CoA + NAD(+) = a 3-oxoacyl-CoA + NADH + H(+) [RHEA:32711]
